# Histidine metabolism - Methanococcoides mangrovi FTZ1
KEGG pathway mmap00340
Organism: Methanococcoides mangrovi FTZ1
Derived from the reference map by orthology, which does not show that the pathway is active here.
Only part of this genome's gene assignments is listed here.
Class: Metabolism > Amino acid metabolism

## Reactions
- 3-(Imidazol-4-yl)-2-oxopropyl phosphate <=> L-Histidinol phosphate. L-Histidinol phosphate + 2-Oxoglutarate <=> 3-(Imidazol-4-yl)-2-oxopropyl phosphate + L-Glutamate (R03243, EC 2.6.1.9). Catalysed by histidinol-phosphate aminotransferase: hisC (ACR3I3_00990).
